Secondary metabolism > terpenoids > methylerythritol phosphate (MEP) pathway > 1-deoxy-D-xylulose 5-phosphate synthase (DXS)
Aegilops tauschii, MapMan bin assignment (PLAZA 5.0)

Identifier: 9.1.2.2
Parent bin: Secondary metabolism > terpenoids > methylerythritol phosphate (MEP) pathway

Genes assigned to this bin (3):
- AET1Gv20620300
- AET1Gv20922800
- AET2Gv21289700
